Cofactor and Prosthetic Group Biosynthesis in Roseibaca calidilacus HL 91
Subsystem of EMBL GEMs Roseibaca calidilacus HL 91, a genome-scale metabolic model of Roseibaca calidilacus HL 91. It holds 131 reactions and 114 genes.
The model file names no subsystems; reactions are grouped by the subsystem or pathway that their identifiers have in BiGG, VMH, KEGG or MetaCyc, so a group may be only a fragment of its pathway.

1. 4-amino-4-deoxychorismate synthase (ADCS), EC 2.6.1.85
   Chorismate + L-Glutamine => 4-amino-4-deoxychorismate + L-Glutamate  (cytosol)
   Genes: WP_072246643.1

2. 4-aminobenzoate synthase (ADCL), EC 4.1.3.38
   4-amino-4-deoxychorismate => 4-Aminobenzoate + H+ + Pyruvate  (cytosol)
   Genes: WP_072245965.1 or WP_072246643.1

3. Dihydropteroate synthase (DHPS2), EC 2.5.1.15
   4-Aminobenzoate + 6-hydroxymethyl-dihydropterin pyrophosphate => Dihydropteroate + Diphosphate  (cytosol)
   Genes: WP_072245853.1

4. Dihydrofolate synthase (DHFS), EC 6.3.2.17
   ATP + Dihydropteroate + L-Glutamate => ADP + 7,8-Dihydrofolate + H+ + Phosphate  (cytosol)
   Genes: WP_072247765.1

5. Dihydrofolate reductase (DHFR), EC 1.5.1.3
   7,8-Dihydrofolate + H+ + NADPH <=> NADP+ + 5,6,7,8-Tetrahydrofolate  (cytosol)
   Genes: WP_072246732.1

6. 1-deoxy-D-xylulose 5-phosphate synthase (DXPS), EC 2.2.1.7
   Glyceraldehyde 3-phosphate + H+ + Pyruvate => CO2 + 1-deoxy-D-xylulose 5-phosphate  (cytosol)
   Genes: WP_072245688.1

7. 1-deoxy-D-xylulose reductoisomerase (DXPRIi), EC 1.1.1.267
   1-deoxy-D-xylulose 5-phosphate + H+ + NADPH => 2-C-methyl-D-erythritol 4-phosphate + NADP+  (cytosol)
   Genes: WP_072246484.1

8. 2-C-methyl-D-erythritol 4-phosphate cytidylyltransferase (MEPCT), EC 2.7.7.60
   2-C-methyl-D-erythritol 4-phosphate + CTP + H+ => 4-(cytidine 5'-diphospho)-2-C-methyl-D-erythritol + Diphosphate  (cytosol)

9. 4-(cytidine 5'-diphospho)-2-C-methyl-D-erythritol kinase (CDPMEK), EC 2.7.1.148
   4-(cytidine 5'-diphospho)-2-C-methyl-D-erythritol + ATP => 2-phospho-4-(cytidine 5'-diphospho)-2-C-methyl-D-erythritol + ADP + H+  (cytosol)
   Genes: WP_072244503.1

10. 2-C-methyl-D-erythritol 2,4-cyclodiphosphate synthase (MECDPS), EC 4.6.1.12
   2-phospho-4-(cytidine 5'-diphospho)-2-C-methyl-D-erythritol => 2-C-methyl-D-erythritol 2,4-cyclodiphosphate + CMP  (cytosol)
   Genes: WP_072246253.1

11. 2C-methyl-D-erythritol 2,4 cyclodiphosphate dehydratase (MECDPDH2)
   2-C-methyl-D-erythritol 2,4-cyclodiphosphate + NADH => 1-hydroxy-2-methyl-2-(E)-butenyl 4-diphosphate + H2O + NAD+  (cytosol)
   Genes: WP_072246288.1

12. 1-hydroxy-2-methyl-2-(E)-butenyl 4-diphosphate reductase (dmpp) (DMPPS), EC 1.17.1.2
   H+ + 1-hydroxy-2-methyl-2-(E)-butenyl 4-diphosphate + NADH => Dimethylallyl diphosphate + H2O + NAD+  (cytosol)
   Genes: WP_072246016.1 or WP_072246202.1

13. Dimethylallyltranstransferase (DMATT), EC 2.5.1.1
   Dimethylallyl diphosphate + Isopentenyl diphosphate => Geranyl diphosphate + Diphosphate  (cytosol)
   Genes: WP_072245174.1 or WP_072245677.1 or WP_072246788.1

14. Geranyltranstransferase (GRTT), EC 2.5.1.10
   Geranyl diphosphate + Isopentenyl diphosphate => Farnesyl diphosphate + Diphosphate  (cytosol)
   Genes: WP_072245174.1 or WP_072246213.1 or WP_072246788.1

15. Heme O synthase (HEMEOS), EC 2.5.1.-
   Farnesyl diphosphate + H2O + Protoheme => Heme O + Diphosphate  (cytosol)
   Genes: WP_072244478.1

16. Octaprenyl pyrophosphate synthase (OCTDPS), EC 2.5.1.90
   Farnesyl diphosphate + 5 Isopentenyl diphosphate => All-trans-Octaprenyl diphosphate + 5 Diphosphate  (cytosol)
   Genes: WP_072245174.1

17. 1,4-dihydroxy-2-naphthoate octaprenyltransferase (DHNAOT)
   1,4-Dihydroxy-2-naphthoate + All-trans-Octaprenyl diphosphate => 2-Demethylmenaquinone 8 + CO2 + H+ + Diphosphate  (cytosol)

18. S-adenosylmethione:2-demethylmenaquinone methyltransferase (AMMQT8_2)
   2-Demethylmenaquinone 8 + S-Adenosyl-L-methionine => S-Adenosyl-L-homocysteine + H+ + Menaquinone 8  (cytosol)
   Genes: WP_072247446.1 or WP_072247777.1

19. Undecaprenyl diphosphate synthase (UDCPDPS), EC 2.5.1, 2.5.1.31, 2.5.1.
   Farnesyl diphosphate + 8 Isopentenyl diphosphate => 8 Diphosphate + Undecaprenyl diphosphate  (cytosol)
   Genes: WP_072246486.1

20. Isopentenyl-diphosphate D-isomerase (IPDDI), EC 5.3.3.2
   Isopentenyl diphosphate <=> Dimethylallyl diphosphate  (cytosol)
   Genes: WP_072246215.1

21. 1-hydroxy-2-methyl-2-(E)-butenyl 4-diphosphate reductase (ipdp) (IPDPS), EC 1.17.1.2
   H+ + 1-hydroxy-2-methyl-2-(E)-butenyl 4-diphosphate + NADH => H2O + Isopentenyl diphosphate + NAD+  (cytosol)
   Genes: WP_072246016.1 or WP_072246202.1

22. Pyridoxine 5'-phosphate synthase (PDX5PS)
   1-deoxy-D-xylulose 5-phosphate + NAD+ + O-Phospho-4-hydroxy-L-threonine => CO2 + H+ + 2 H2O + NADH + Pyridoxine 5'-phosphate + Phosphate  (cytosol)
   Genes: WP_072245826.1 or (WP_072245826.1 and WP_072247500.1)

23. Pyridoxine 5'-phosphate oxidase (PDX5POi), EC 1.4.3.5
   O2 + Pyridoxine 5'-phosphate => Hydrogen peroxide + Pyridoxal 5'-phosphate  (cytosol)
   Genes: WP_072244175.1 or WP_072245800.1

24. D-alanine transaminase (ALATA_D2)
   D-Alanine + Pyridoxal 5'-phosphate => Pyridoxamine 5'-phosphate + Pyruvate  (cytosol)
   Genes: WP_072245317.1

25. Hypothetical enyme (HYPOE), EC 3.1.3.74
   H2O + Pyridoxamine 5'-phosphate => Phosphate + Pyridoxamine  (cytosol)
   Genes: WP_072245179.1

26. Pyridoxamine 5'-phosphate oxidase (PYAM5PO), EC 1.4.3.5
   H2O + O2 + Pyridoxamine 5'-phosphate => Hydrogen peroxide + Ammonium + Pyridoxal 5'-phosphate  (cytosol)
   Genes: WP_072244175.1 or WP_072245800.1

27. Alanine transaminase (ALATA_L2)
   L-Alanine + Pyridoxal 5'-phosphate => Pyridoxamine 5'-phosphate + Pyruvate  (cytosol)
   Genes: WP_072245317.1

28. Pyridoxal 5-phosphate phosphatase (PYDXPP), EC 3.1.3.74
   H2O + Pyridoxal 5'-phosphate => Phosphate + Pyridoxal  (cytosol)
   Genes: WP_072245179.1

29. Pyridoxal kinase (PYDXK), EC 2.7.1.35
   ATP + Pyridoxal => ADP + H+ + Pyridoxal 5'-phosphate  (cytosol)

30. Pyridoxine 5-phosphate phosphatase (PDXPP), EC 3.1.3.74
   H2O + Pyridoxine 5'-phosphate => Phosphate + Pyridoxine  (cytosol)
   Genes: WP_072245179.1

31. Gamma-glutamylcysteine synthetase (GLUCYS), EC 6.3.2.2
   ATP + L-Cysteine + L-Glutamate => ADP + Gamma-L-Glutamyl-L-cysteine + H+ + Phosphate  (cytosol)

32. Glutathione synthetase (GTHS), EC 6.3.2.3
   ATP + Gamma-L-Glutamyl-L-cysteine + Glycine => ADP + Reduced glutathione + H+ + Phosphate  (cytosol)
   Genes: WP_072245389.1

33. Formaldehyde glutathione ligase (spontaneous) (FALGTHLs), EC 4.4.1.22
   Formaldehyde + Reduced glutathione <=> Hydroxymethylglutathione  (cytosol)
   Genes: none (spontaneous)

34. Formaldehyde dehydrogenase (FALDH2), EC 1.1.1, 1.1.1.284
   Hydroxymethylglutathione + NAD+ <=> S-Formylglutathione + H+ + NADH  (cytosol)
   Genes: WP_072246549.1

35. S-Formylglutathione hydralase (SFGTHi), EC 3.1.2.12
   S-Formylglutathione + H2O => Formate + Reduced glutathione + H+  (cytosol)
   Genes: WP_072245256.1

36. Glutathione oxidoreductase (GTHOr), EC 1.8.1.7
   Oxidized glutathione + H+ + NADPH <=> 2 Reduced glutathione + NADP+  (cytosol)
   Genes: WP_072246753.1

37. Glutamyl-tRNA synthetase (GLUTRS), EC 6.1.1.24
   ATP + L-Glutamate + TRNA (Glu) => AMP + L-Glutamyl-tRNA(Glu) + Diphosphate  (cytosol)
   Genes: WP_072245832.1 or WP_072246782.1 or WP_082700189.1

38. Glutamyl-tRNA reductase (GLUTRR), EC 1.2.1.70
   L-Glutamyl-tRNA(Glu) + H+ + NADPH => L-Glutamate 1-semialdehyde + NADP+ + TRNA (Glu)  (cytosol)

39. Glutamate-1-semialdehyde aminotransferase (G1SAT), EC 5.4.3.8
   L-Glutamate 1-semialdehyde <=> 5-Amino-4-oxopentanoate  (cytosol)

40. Porphobilinogen synthase (PPBNGS), EC 4.2.1.24
   2 5-Amino-4-oxopentanoate => H+ + 2 H2O + Porphobilinogen  (cytosol)
   Genes: WP_072245208.1

41. Hydroxymethylbilane synthase (HMBS), EC 4.3.1.8
   H2O + 4 Porphobilinogen => Hydroxymethylbilane + 4 Ammonium  (cytosol)
   Genes: WP_072244622.1

42. Uroporphyrinogen-III synthase (UPP3S), EC 4.2.1.75
   Hydroxymethylbilane => H2O + Uroporphyrinogen III  (cytosol)

43. Uroporphyrinogen methyltransferase (UPP3MT), EC 2.1.1.107
   2 S-Adenosyl-L-methionine + Uroporphyrinogen III => 2 S-Adenosyl-L-homocysteine + Dihydrosirohydrochlorin + H+  (cytosol)
   Genes: WP_072244272.1

44. Sirohydrochlorin dehydrogenase (NAD) (SHCHD2), EC 1.3.1.76
   Dihydrosirohydrochlorin + NAD+ => H+ + NADH + Sirohydrochlorin  (cytosol)
   Genes: WP_072244272.1

45. Sirohydrochlorin ferrochelatase (SHCHF), EC 4.99.1.4
   Fe2+ + Sirohydrochlorin => 3 H+ + Siroheme  (cytosol)
   Genes: WP_072244272.1

46. Uroporphyrinogen decarboxylase (uroporphyrinogen III) (UPPDC1), EC 4.1.1.37
   4 H+ + Uroporphyrinogen III => 4 CO2 + Coproporphyrinogen III  (cytosol)
   Genes: WP_072244624.1

47. Coproporphyrinogen oxidase (O2 required) (CPPPGO), EC 1.3.3.3
   Coproporphyrinogen III + 2 H+ + O2 => 2 CO2 + 2 H2O + Protoporphyrinogen IX  (cytosol)
   Genes: WP_072247226.1 or WP_072247788.1

48. Protoporphyrinogen oxidase (aerobic) (PPPGO), EC 1.3.3.4
   1.5 O2 + Protoporphyrinogen IX => 3 H2O + Protoporphyrin  (cytosol)
   Genes: WP_072246172.1 or WP_072246304.1 or WP_072247314.1

49. Ferrochelatase (FCLT), EC 4.99.1.1
   Fe2+ + Protoporphyrin => 2 H+ + Protoheme  (cytosol)
   Genes: WP_082700067.1

50. Oxygen Independent coproporphyrinogen-III oxidase (CPPPGO2), EC 1.3.99.22
   2 S-Adenosyl-L-methionine + Coproporphyrinogen III => 2 CO2 + 2 5'-Deoxyadenosine + 2 L-Methionine + Protoporphyrinogen IX  (cytosol)
   Genes: WP_072244173.1 or WP_072244283.1 or WP_072247788.1

51. 5'-deoxyadenosine nuclosidase (5DOAN)
   5'-Deoxyadenosine + H2O => 5'-deoxyribose + Adenine  (cytosol)
   Genes: WP_072247549.1

52. O-Phospho-4-hydroxy-L-threonine:2-oxoglutarate aminotransferase (OHPBAT), EC 2.6.1.52
   L-Glutamate + 2-Oxo-3-hydroxy-4-phosphobutanoate <=> 2-Oxoglutarate + O-Phospho-4-hydroxy-L-threonine  (cytosol)

53. 4-Hydroxy-L-threonine synthase (4HTHRS), EC 4.2.3.1
   H2O + O-Phospho-4-hydroxy-L-threonine => 4-Hydroxy-L-threonine + Phosphate  (cytosol)
   Genes: WP_072244490.1

54. 4-Hydroxy-L-threonine kinase (4HTHRK), EC 2.7.1
   4-Hydroxy-L-threonine + ATP => ADP + H+ + O-Phospho-4-hydroxy-L-threonine  (cytosol)

55. S-adenosylmethione:2-demthylmenaquinole methyltransferase (menaquinone 8) (AMMQLT8), EC 2.1.1.163
   2-Demethylmenaquinol 8 + S-Adenosyl-L-methionine => S-Adenosyl-L-homocysteine + H+ + Menaquinol 8  (cytosol)
   Genes: WP_072246075.1 or WP_072247446.1

56. L-aspartate oxidase (ASPO5), EC 1.5.99
   L-Aspartate + Fumarate => H+ + Iminoaspartate + Succinate  (cytosol)
   Genes: WP_072244240.1

57. Quinolinate synthase (QULNS), EC 2.5.1.72
   Dihydroxyacetone phosphate + Iminoaspartate => 2 H2O + Phosphate + Quinolinate  (cytosol)
   Genes: WP_072244239.1

58. Nicotinate-nucleotide diphosphorylase (carboxylating) (NNDPR), EC 2.4.2.19
   2 H+ + 5-Phospho-alpha-D-ribose 1-diphosphate + Quinolinate => CO2 + Nicotinate D-ribonucleotide + Diphosphate  (cytosol)
   Genes: WP_072244241.1

59. L-aspartate oxidase (ASPO6), EC 1.4.3.16
   L-Aspartate + O2 => H+ + Hydrogen peroxide + Iminoaspartate  (cytosol)
   Genes: WP_072244240.1

60. Biotin synthase (BTS3r), EC 2.8.1.6
   Dethiobiotin + 2 Sulfur <=> Biotin + Hydrogen sulfide  (cytosol)

61. Cyclic pyranopterin monophosphate synthase (CPMPS), EC 4.1.99.18
   GTP + H2O => Cyclic pyranopterin monophosphate + Diphosphate  (cytosol)
   Genes: WP_072244468.1 and WP_072246206.1

62. Molybdopterin synthase (MPTS)
   Cyclic pyranopterin monophosphate + Cu2+ + 2 MoaD Protein with thiocarboxylate => 5 H+ + 2 MoaD Protein with carboxylate + Molybdopterin  (cytosol)
   Genes: WP_072245379.1 and WP_072245380.1

63. Molybdopterin synthase sulfurylase (MPTSS)
   ATP + H+ + MoaD Protein with carboxylate => MoaD Protein with bound AMP + Diphosphate  (cytosol)

64. MoaD sulfuration (nadh, assumed) (MOADSUx)
   IscS with bound sulfur + MoaD Protein with bound AMP + NADH => AMP + IscS sulfur acceptor protein + MoaD Protein with thiocarboxylate + NAD+  (cytosol)

65. ISC Cysteine desulfuration (ICYSDS)
   L-Cysteine + IscS sulfur acceptor protein => L-Alanine + IscS with bound sulfur  (cytosol)
   Genes: WP_072245505.1

66. Molybdopterin adenylyltransferase (MPTAT), EC 2.7.7.75
   ATP + H+ + Molybdopterin => Adenylated molybdopterin + Diphosphate  (cytosol)
   Genes: WP_072247020.1

67. Bis-molybdenum cofactor synthase (BMOCOS)
   Molybdenum cofactor + Adenylated molybdopterin => AMP + Bis-molybdenum cofactor + Cu2+  (cytosol)
   Genes: WP_072244469.1 or WP_072244913.1 or WP_072245092.1 or WP_072245094.1

68. Bis-molybdopterin guanine dinucleotide synthase (single GDP) (BMOGDS1)
   Bis-molybdenum cofactor + GTP + H+ => Bis-molybdopterin mono-guanine dinucleotide + Diphosphate  (cytosol)
   Genes: WP_072245109.1 or WP_072245111.1

69. Bis-molybdopterin guanine dinucleotide synthase (BMOGDS2)
   Bis-molybdopterin mono-guanine dinucleotide + GTP + H+ => Bis-molybdopterin guanine dinucleotide + Diphosphate  (cytosol)
   Genes: WP_072245109.1 or WP_072245111.1

70. Molybdenum cofactor synthase (MOCOS)
   2 H+ + Molybdate + Adenylated molybdopterin => AMP + Cu2+ + H2O + Molybdenum cofactor  (cytosol)
   Genes: WP_072244469.1 or WP_072244913.1 or WP_072245092.1 or WP_072245094.1

71. 3,4-Dihydroxy-2-butanone-4-phosphate synthase (DB4PS), EC 4.1.99.12
   D-Ribulose 5-phosphate => 3,4-dihydroxy-2-butanone 4-phosphate + Formate + H+  (cytosol)
   Genes: WP_072247170.1 or WP_072247504.1

72. Riboflavin synthase (RBFSa), EC 2.5.1.78
   4-(1-D-Ribitylamino)-5-aminouracil + 3,4-dihydroxy-2-butanone 4-phosphate => 6,7-Dimethyl-8-(1-D-ribityl)lumazine + 2 H2O + Phosphate  (cytosol)

73. Riboflavin synthase (RBFSb), EC 2.5.1.9
   2 6,7-Dimethyl-8-(1-D-ribityl)lumazine => 4-(1-D-Ribitylamino)-5-aminouracil + Riboflavin  (cytosol)
   Genes: WP_072245482.1 or WP_072246386.1

74. Riboflavin kinase (RBFK), EC 2.7.1.26
   ATP + Riboflavin => ADP + FMN + H+  (cytosol)
   Genes: WP_072245177.1 or WP_072246874.1

75. FMN adenylyltransferase (FMNAT), EC 2.7.7.2
   ATP + FMN + H+ => FAD + Diphosphate  (cytosol)
   Genes: WP_072245177.1

76. FMN reductase (FMNRx), EC 1.5.1.42
   FMN + H+ + NADH => Reduced FMN + NAD+  (cytosol)
   Genes: WP_072246297.1 or WP_072247202.1

77. FMN reductase (FMNRx2), EC 1.5.1.39
   FMN + H+ + NADPH => Reduced FMN + NADP+  (cytosol)
   Genes: WP_072246297.1

78. 2,3-dihydroxybenzoylserine hydrolase (DHBSH)
   2,3-dihydroxybenzoylserine + H2O => 2,3-Dihydroxybenzoate + L-Serine  (cytosol)

79. 2,3-dihydroxybenzoate adenylate synthase (DHBS), EC 2.7.7.58
   2,3-Dihydroxybenzoate + ATP + H+ => (2,3-Dihydroxybenzoyl)adenylate + Diphosphate  (cytosol)

80. Enterochelin synthase (ENTCS)
   3 (2,3-Dihydroxybenzoyl)adenylate + 3 L-seryl-AMP => 6 AMP + Enterochelin + 9 H+  (cytosol)
   Genes: WP_072247354.1

81. (L-seryl)adenylate synthase (SERASr)
   ATP + H+ + L-Serine <=> Diphosphate + L-seryl-AMP  (cytosol)
   Genes: WP_072247356.1

82. 1,4-dihydroxy-2-napthoyl-CoA synthase (DHNCOAS)
   H+ + O-Succinylbenzoyl-CoA => 1,4-dihydroxy-2-napthoyl-CoA + H2O  (cytosol)

83. 1,4-dihydroxy-2-napthoyl-CoA thioesterase (DHNCOAT)
   1,4-dihydroxy-2-napthoyl-CoA + H2O => CoA + 1,4-Dihydroxy-2-naphthoate + H+  (cytosol)
   Genes: WP_072247448.1

84. Erythrose 4-phosphate dehydrogenase (E4PD), EC 1.2.1.72
   D-Erythrose 4-phosphate + H2O + NAD+ <=> 4-Phospho-D-erythronate + 2 H+ + NADH  (cytosol)
   Genes: WP_072246513.1

85. Erythronate 4-phosphate (4per) dehydrogenase (PERD), EC 1.1.1.290
   4-Phospho-D-erythronate + NAD+ <=> H+ + NADH + 2-Oxo-3-hydroxy-4-phosphobutanoate  (cytosol)

86. FAD reductase (FADRx), EC 1.5.1.45
   FAD + H+ + NADH => FADH2 + NAD+  (cytosol)
   Genes: WP_072244636.1

87. GDP diphosphokinase (GDPDPK), EC 2.7.6.5
   ATP + GDP => AMP + H+ + Guanosine 3',5'-bis(diphosphate)  (cytosol)
   Genes: WP_072247498.1

88. Guanosine-3',5'-bis(diphosphate) 3'-diphosphatase (PPGPPDP), EC 3.1.7.2
   H2O + Guanosine 3',5'-bis(diphosphate) => GDP + Diphosphate  (cytosol)
   Genes: WP_072247498.1

89. Glutathione hydralase (periplasmic) (GTHRDHpp), EC 3.4.19, 3.4.19.13
   Reduced glutathione + H2O => Cys-Gly + L-Glutamate  (periplasm)

90. GTP cyclohydrolase I (GTPCI), EC 3.5.4.16
   GTP + H2O => 2-Amino-4-hydroxy-6-(erythro-1,2,3-trihydroxypropyl)dihydropteridine triphosphate + Formate + H+  (cytosol)
   Genes: WP_072246144.1

91. Dihydroneopterin triphosphate pyrophosphatase (DNTPPA), EC 3.6.1.67
   2-Amino-4-hydroxy-6-(erythro-1,2,3-trihydroxypropyl)dihydropteridine triphosphate + H2O => Dihydroneopterin monophosphate + H+ + Diphosphate  (cytosol)
   Genes: WP_072244293.1 or WP_072244419.1 or WP_072247095.1 or WP_072247140.1

92. Dihydroneopterin monophosphate dephosphorylase (DNMPPA), EC 3.6.1.-
   Dihydroneopterin monophosphate + H2O => Dihydroneopterin + Phosphate  (cytosol)
   Genes: WP_072244293.1 or WP_072244419.1 or WP_072247095.1

93. Dihydroneopterin aldolase reversible (DHNPA2r), EC 4.1.2.25
   Dihydroneopterin <=> 6-hydroxymethyl dihydropterin + Glycolaldehyde  (cytosol)
   Genes: WP_072244421.1

94. 6-hydroxymethyl-dihydropterin pyrophosphokinase (HPPK2), EC 2.7.6.3
   6-hydroxymethyl dihydropterin + ATP => 6-hydroxymethyl-dihydropterin pyrophosphate + AMP + H+  (cytosol)
   Genes: WP_082700119.1

95. GTP cyclohydrolase II (25drapp) (GTPCII2), EC 3.5.4.25
   GTP + 3 H2O => 2,5-Diamino-6-(ribosylamino)-4-(3H)-pyrimidinone 5'-phosphate + Formate + 2 H+ + Diphosphate  (cytosol)
   Genes: WP_072247170.1 or WP_072247504.1

96. Diaminohydroxyphosphoribosylaminopryrimidine deaminase (25drapp) (DHPPDA2), EC 3.5.4.26
   2,5-Diamino-6-(ribosylamino)-4-(3H)-pyrimidinone 5'-phosphate + H+ + H2O => 5-Amino-6-(5'-phosphoribosylamino)uracil + Ammonium  (cytosol)
   Genes: WP_072247456.1

97. 5-amino-6-(5-phosphoribosylamino)uracil reductase (APRAUR), EC 1.1.1.193
   5-Amino-6-(5'-phosphoribosylamino)uracil + H+ + NADPH => 5-Amino-6-(5'-phosphoribitylamino)uracil + NADP+  (cytosol)
   Genes: WP_072247456.1

98. Pyrimidine phosphatase (PMDPHT), EC 3.1.3.-
   5-Amino-6-(5'-phosphoribitylamino)uracil + H2O => 4-(1-D-Ribitylamino)-5-aminouracil + Phosphate  (cytosol)

99. GTP diphosphokinase (GTPDPK), EC 2.7.6.5
   ATP + GTP => AMP + Guanosine 3'-diphosphate 5'-triphosphate + H+  (cytosol)
   Genes: WP_072247498.1

100. Guanosine 3'-diphosphate 5'-triphosphate 3'-diphosphatase (GDPTPDP), EC 3.1.7.2
   Guanosine 3'-diphosphate 5'-triphosphate + H2O => GTP + Diphosphate  (cytosol)
   Genes: WP_072247498.1

101. Guanosine-5'-triphosphate,3'-diphosphate diphosphatase (GTPDPDP), EC 3.6.1.40
   Guanosine 3'-diphosphate 5'-triphosphate + H2O => H+ + Phosphate + Guanosine 3',5'-bis(diphosphate)  (cytosol)
   Genes: WP_072246282.1

102. Hydroxyethylthiazole kinase (HETZK), EC 2.7.1.50
   4-Methyl-5-(2-hydroxyethyl)-thiazole + ATP => 4-Methyl-5-(2-phosphoethyl)-thiazole + ADP + H+  (cytosol)
   Genes: WP_072244636.1

103. Thiamine-phosphate diphosphorylase (TMPPP), EC 2.5.1.3
   2-Methyl-4-amino-5-hydroxymethylpyrimidine diphosphate + 4-Methyl-5-(2-phosphoethyl)-thiazole + H+ => Diphosphate + Thiamin monophosphate  (cytosol)
   Genes: WP_072244207.1

104. Thiamine-phosphate kinase (TMPK), EC 2.7.4.16
   ATP + Thiamin monophosphate => ADP + Thiamine diphosphate  (cytosol)

105. Hydroxymethylpyrimidine kinase (ATP) (HMPK1), EC 2.7.1.49
   4-Amino-5-hydroxymethyl-2-methylpyrimidine + ATP => 4-Amino-2-methyl-5-phosphomethylpyrimidine + ADP + H+  (cytosol)
   Genes: WP_072244207.1 or WP_072244208.1

106. Phosphomethylpyrimidine kinase (PMPK), EC 2.7.4.7
   4-Amino-2-methyl-5-phosphomethylpyrimidine + ATP => 2-Methyl-4-amino-5-hydroxymethylpyrimidine diphosphate + ADP  (cytosol)
   Genes: WP_072244207.1 or WP_072244208.1

107. Lipoyl(octanoyl) transferase (LIPOCT)
   H+ + Octanoyl-ACP (n-C8:0ACP) => Acyl carrier protein + Octanoate (protein bound)  (cytosol)
   Genes: WP_072245354.1

108. Lipoate synthase (LIPOS)
   [4Fe-4S] iron-sulfur cluster + 2 S-Adenosyl-L-methionine + H+ + NAD+ + Octanoate (protein bound) => [2Fe-2S] iron-sulfur cluster + 2 5'-Deoxyadenosine + 2 Fe2+ + Lipoate (protein bound) + 2 L-Methionine + NADH  (cytosol)
   Genes: WP_072246992.1

109. Biotin synthase (BTS5)
   [2Fe-2S] iron-sulfur cluster + S-Adenosyl-L-methionine + Dethiobiotin => [2Fe-1S] desulfurated iron-sulfur cluster + Biotin + 5'-Deoxyadenosine + H+ + L-Methionine  (cytosol)

110. SUF [2Fe-2S] regeneration (S2FE2SR)
   [2Fe-1S] desulfurated iron-sulfur cluster + ATP + H2O + SufBCD scaffold complex + SufSE with bound sulfur => ADP + 5 H+ + Phosphate + SufBCD with bound [2Fe-2S] cluster + SufSE sulfur acceptor complex  (cytosol)
   Genes: WP_072245508.1 and WP_072245511.1 and WP_072246116.1 and WP_072247513.1 and WP_072247515.1

111. SUF [2Fe-2S] Synthesis II (S2FE2SS2)
   ATP + FADH2 + 2 Fe2+ + H2O + SufBCD with bound [2Fe-2S] cluster + 2 SufSE with bound sulfur => ADP + FAD + 7 H+ + Phosphate + SufBCD with two bound [2Fe-2S] clusters + 2 SufSE sulfur acceptor complex  (cytosol)

112. SUF [4Fe-4S] Reduction (S4FE4SR)
   FADH2 + 2 H+ + SufBCD with two bound [2Fe-2S] clusters => FAD + SufBCD with bound [4Fe-4S] cluster  (cytosol)
   Genes: WP_072245508.1 and WP_072247513.1 and WP_072247515.1

113. SUF [4Fe-4S] Transfer (S4FE4ST)
   4 H+ + SufBCD with bound [4Fe-4S] cluster => [4Fe-4S] iron-sulfur cluster + SufBCD scaffold complex  (cytosol)
   Genes: WP_072245508.1 and WP_072246738.1 and WP_072247513.1 and WP_072247515.1

114. Iron-sulfur cluster damage (peroxide, spontaneous) (FESD1s)
   2 [4Fe-4S] iron-sulfur cluster + 2 H+ + Hydrogen peroxide => 2 [3Fe-4S] damaged iron-sulfur cluster + 2 Fe3+ + 2 H2O  (cytosol)
   Genes: none (spontaneous)

115. Iron-sulfur cluster repair (FESR)
   [3Fe-4S] damaged iron-sulfur cluster + Fe2+ => [4Fe-4S] iron-sulfur cluster  (cytosol)
   Genes: WP_072244836.1

116. SUF Cysteine desulfuration (SCYSDS)
   L-Cysteine + SufSE sulfur acceptor complex => L-Alanine + SufSE with bound sulfur  (cytosol)
   Genes: WP_072245511.1 and WP_072246116.1

117. SUF [2Fe-2S] Transfer (S2FE2ST)
   4 H+ + SufBCD with bound [2Fe-2S] cluster => [2Fe-2S] iron-sulfur cluster + SufBCD scaffold complex  (cytosol)
   Genes: WP_072245508.1 and WP_072246738.1 and WP_072247513.1 and WP_072247515.1

118. 3-methyl-2-oxobutanoate hydroxymethyltransferase (MOHMT), EC 2.1.2.11
   3-Methyl-2-oxobutanoate + H2O + 5,10-Methylenetetrahydrofolate => 2-Dehydropantoate + 5,6,7,8-Tetrahydrofolate  (cytosol)
   Genes: WP_072247082.1

119. 2-dehydropantoate 2-reductase (DPR), EC 1.1.1.169
   2-Dehydropantoate + H+ + NADPH => NADP+ + (R)-Pantoate  (cytosol)
   Genes: WP_072247662.1

120. Pantothenate synthase (PANTS), EC 6.3.2.1
   Beta-Alanine + ATP + (R)-Pantoate => AMP + H+ + (R)-Pantothenate + Diphosphate  (cytosol)
   Genes: WP_072247081.1

121. Pantothenate kinase (PNTK), EC 2.7.1.33
   ATP + (R)-Pantothenate => D-4'-Phosphopantothenate + ADP + H+  (cytosol)
   Genes: WP_072246391.1

122. Phosphopantothenate-cysteine ligase (PPNCL2), EC 6.3.2.5
   D-4'-Phosphopantothenate + CTP + L-Cysteine => N-((R)-4-Phosphopantothenoyl)-L-cysteine + CMP + H+ + Diphosphate  (cytosol)
   Genes: WP_072245165.1 or WP_082700110.1

123. Phosphopantothenoylcysteine decarboxylase (PPCDC), EC 4.1.1.36
   N-((R)-4-Phosphopantothenoyl)-L-cysteine + H+ => CO2 + Pantetheine 4'-phosphate  (cytosol)
   Genes: WP_072245165.1 or WP_082700110.1

124. Pantetheine-phosphate adenylyltransferase (PTPATi), EC 2.7.7.3
   ATP + H+ + Pantetheine 4'-phosphate => Dephospho-CoA + Diphosphate  (cytosol)
   Genes: WP_072246071.1

125. Dephospho-CoA kinase (DPCOAK), EC 2.7.1.24
   ATP + Dephospho-CoA => ADP + CoA + H+  (cytosol)
   Genes: WP_072247320.1

126. NAD diphosphatase (NADDP), EC 3.6.1.9
   H2O + NAD+ => AMP + 2 H+ + NMN  (cytosol)
   Genes: WP_072245381.1 or WP_072245830.1

127. Nicotinamide-nucleotide adenylyltransferase (NMNAT), EC 2.7.7.18
   ATP + H+ + NMN => NAD+ + Diphosphate  (cytosol)
   Genes: WP_072247672.1

128. NAD kinase (NADK), EC 2.7.1.23
   ATP + NAD+ => ADP + H+ + NADP+  (cytosol)
   Genes: WP_072247450.1

129. NAD synthase (nh3) (NADS1), EC 6.3.1.5
   ATP + Deamino-NAD+ + Ammonium => AMP + H+ + NAD+ + Diphosphate  (cytosol)
   Genes: WP_072245401.1

130. Nicotinamidase (NNAM), EC 3.5.1.19
   H2O + Nicotinamide => Nicotinate + Ammonium  (cytosol)
   Genes: WP_072245630.1 or WP_072247110.1

131. Nicotinic acid mononucleotide pyrophosphorylase (NAMNPP), EC 6.3.4.21
   ATP + H2O + Nicotinate + 5-Phospho-alpha-D-ribose 1-diphosphate => ADP + Nicotinate D-ribonucleotide + Phosphate + Diphosphate  (cytosol)
   Genes: WP_072247109.1

Genes: WP_072244490.1, WP_072247549.1, WP_072245965.1, WP_072246643.1, WP_072245317.1, WP_072246075.1, WP_072247446.1, WP_072247777.1, WP_072247456.1, WP_072244240.1, WP_072244469.1, WP_072244913.1, WP_072245092.1, WP_072245094.1, WP_072245109.1, WP_072245111.1, WP_072244503.1, WP_072244468.1, WP_072246206.1, WP_072247226.1, WP_072247788.1, WP_072244173.1, WP_072244283.1, WP_072247170.1, WP_072247504.1, WP_072246732.1, WP_072247765.1, WP_072247448.1, WP_072244421.1, WP_072245853.1, WP_072245174.1, WP_072245677.1, WP_072246788.1, WP_072246016.1, WP_072246202.1, WP_072244293.1, WP_072244419.1, WP_072247095.1, WP_072247140.1, WP_072247320.1, WP_072247662.1, WP_072246484.1, WP_072245688.1, WP_072246513.1, WP_072247354.1, WP_072244636.1, WP_072246549.1, WP_082700067.1, WP_072244836.1, WP_072245177.1, WP_072246297.1, WP_072247202.1, WP_072247498.1, WP_072245832.1, WP_072246782.1, WP_082700189.1, WP_072246213.1, WP_072246753.1, WP_072245389.1, WP_072246144.1, WP_072246282.1, WP_072244478.1, WP_072244622.1, WP_072244207.1, WP_072244208.1, WP_082700119.1, WP_072245179.1, WP_072245505.1, WP_072246215.1, WP_072245354.1, WP_072246992.1, WP_072246288.1, WP_072246253.1, WP_072247082.1, WP_072247020.1, WP_072245379.1, WP_072245380.1, WP_072245381.1, WP_072245830.1, WP_072247450.1, WP_072245401.1, WP_072247109.1, WP_072247672.1, WP_072245630.1, WP_072247110.1, WP_072244241.1, WP_072247081.1, WP_072244175.1, WP_072245800.1, WP_072245826.1, WP_072247500.1, WP_072246391.1, WP_072245208.1, WP_072245165.1, WP_082700110.1, WP_072246172.1, WP_072246304.1, WP_072247314.1, WP_072246071.1, WP_072244239.1, WP_072246874.1, WP_072245482.1, WP_072246386.1, WP_072245508.1, WP_072245511.1, WP_072246116.1, WP_072247513.1, WP_072247515.1, WP_072246738.1, WP_072247356.1, WP_072245256.1, WP_072244272.1, WP_072246486.1, WP_072244624.1